D-Amino acid metabolism - Pseudomonas fluorescens SBW25
KEGG pathway pfs00470
Organism: Pseudomonas fluorescens SBW25 (Prokaryotes > Bacteria > other Gammaproteobacteria > Pseudomonas)
Genes are placed on KEGG's reference pathway by orthology. The organism may not use every step.
Class: Metabolism > Metabolism of other amino acids

## Hydroxyproline degradation, trans-4-hydroxy-L-proline => 2-oxoglutarate (module M00948, complete in this genome)
Step 1: Hydroxyproline <=> cis-4-Hydroxy-D-proline (R03296, EC 5.1.1.8). Catalysed by 4-hydroxyproline epimerase: PFLU_3324.
Step 2: cis-4-Hydroxy-D-proline => 1-Pyrroline-4-hydroxy-2-carboxylate. cis-4-Hydroxy-D-proline + Acceptor <=> 1-Pyrroline-4-hydroxy-2-carboxylate + Reduced acceptor (R11428, EC 1.5.99.-). Catalysed by D-hydroxyproline dehydrogenase: PFLU_3327.
Step 3: 1-Pyrroline-4-hydroxy-2-carboxylate => 2,5-Dioxopentanoate. 1-Pyrroline-4-hydroxy-2-carboxylate + H2O <=> 2,5-Dioxopentanoate + Ammonia (R02280, EC 3.5.4.22). Catalysed by 1-pyrroline-4-hydroxy-2-carboxylate deaminase: PFLU_3325.
Step 4: 2,5-Dioxopentanoate => 2-Oxoglutarate. 2,5-Dioxopentanoate + NADP+ + H2O <=> 2-Oxoglutarate + NADPH + H+ (R00264, EC 1.2.1.26). Catalysed by 2,5-dioxopentanoate dehydrogenase: PFLU_2370, PFLU_3326.

## Further reactions
* L-Arginine <=> D-Arginine (R00567, EC 5.1.1.10). Catalysed by amino-acid racemase: PFLU_3010.
* L-Alanine <=> D-Alanine (R00401, EC 5.1.1.1). Catalysed by alanine racemase: dadX (PFLU_5966).
* D-Alanine => D-Alanyl-D-alanine. ATP + 2 D-Alanine <=> ADP + Orthophosphate + D-Alanyl-D-alanine (R01150, EC 6.3.2.4). Catalysed by D-alanine-D-alanine ligase: ddlA (PFLU_0706), ddlB (PFLU_0949).
* L-Glutamine <=> D-Glutamine (R00579, EC 5.1.1.10). Catalysed by amino-acid racemase: PFLU_3010.
* D-Glutamine => D-Glutamate. D-Glutamine + H2O <=> D-Glutamate + Ammonia (R01579, EC 3.5.1.2, 3.5.1.38). Catalysed by glutaminase: PFLU_3587; glutamin-(asparagin-)ase: PFLU_4161.
* D-Glutamate => UDP-N-acetylmuramoyl-L-alanyl-D-glutamate. ATP + UDP-N-acetylmuramoyl-L-alanine + D-Glutamate <=> ADP + Orthophosphate + UDP-N-acetylmuramoyl-L-alanyl-D-glutamate (R02783, EC 6.3.2.9). Catalysed by UDP-N-acetylmuramoylalanine--D-glutamate ligase: murD (PFLU_0945).
* L-Glutamate <=> D-Glutamate (R00260, EC 5.1.1.3). Catalysed by glutamate racemase: PFLU_0741.
* L-Serine <=> D-Serine (R00589, EC 5.1.1.10). Catalysed by amino-acid racemase: PFLU_3010.
* L-Ornithine <=> D-Ornithine (R00672, EC 5.1.1.10). Catalysed by amino-acid racemase: PFLU_3010.
* D-Phenylalanine => Phenylpyruvate. D-Phenylalanine + H2O + Quinone <=> Phenylpyruvate + Ammonia + Hydroquinone (R01374, EC 1.4.5.1). Catalysed by D-amino-acid dehydrogenase: PFLU_5731, dadA (PFLU_5968).
* L-Cysteine <=> D-Cysteine (R00903, EC 5.1.1.10). Catalysed by amino-acid racemase: PFLU_3010.
* D-Cysteine => Pyruvate. D-Cysteine + H2O <=> Hydrogen sulfide + Ammonia + Pyruvate (R01874, EC 4.4.1.15). Catalysed by D-cysteine desulfhydrase: dcyD (PFLU_0247).
* LL-2,6-Diaminoheptanedioate <=> meso-2,6-Diaminoheptanedioate (R02735, EC 5.1.1.7). Catalysed by diaminopimelate epimerase: PFLU_2104, PFLU_3556, dapF (PFLU_5946).
* meso-2,6-Diaminoheptanedioate => L-Lysine. meso-2,6-Diaminoheptanedioate <=> L-Lysine + CO2 (R00451, EC 4.1.1.20). Catalysed by diaminopimelate decarboxylase: lysA (PFLU_5945).
* L-Lysine <=> D-Lysine (R00460, EC 5.1.1.10). Catalysed by amino-acid racemase: PFLU_3010.

## Compounds on the reference map, across all species
Pyruvate; L-Glutamate; 2-Oxoglutarate; Oxaloacetate; Glycine; L-Alanine; L-Lysine; L-Aspartate; L-Arginine; L-Glutamine; L-Serine; L-Methionine; L-Ornithine; L-Phenylalanine; Acetaldehyde; L-Cysteine; D-Alanine; Putrescine; L-Histidine; L-Proline; Phenylpyruvate; L-Threonine; D-Glutamate; D-Aspartate; 5-Aminopentanoate; 2,5-Dioxopentanoate; D-Ornithine; N-Acetyl-L-glutamate; LL-2,6-Diaminoheptanedioate; meso-2,6-Diaminoheptanedioate; UDP-N-acetylmuramoyl-L-alanyl-D-glutamate; D-Lysine; D-Serine; D-Proline; D-Arginine; D-Cysteine; D-Glutamine; D-Threonine; D-Methionine; D-Alanyl-D-alanine; 5-Amino-2-oxopentanoic acid; Hydroxyproline; 4-Methylthio-2-oxobutanoic acid; Bacitracin; Cadaverine; D-Lombricine; 5-Oxo-D-proline; D-Phenylalanine; N-Phospho-D-lombricine; 6-Amino-2-oxohexanoate; 2-Amino-4-oxopentanoic acid; cis-4-Hydroxy-D-proline; 1-Pyrroline-2-carboxylate; 5-Guanidino-2-oxopentanoate; 5-D-Glutamyl-D-glutamyl-peptide; (2R,4S)-2,4-Diaminopentanoate; O-D-Alanyl-poly(ribitol phosphate); 1-Pyrroline-4-hydroxy-2-carboxylate; D-Alanyl-alanyl-poly(glycerolphosphate); (2R,5S)-2,5-Diaminohexanoate; N-Acetyl-D-phenylalanine; 2-Amino-5-oxohexanoate; Linatine; 2-Oxo-4-hydroxy-5-aminovalerate; Pyrrole-2-carboxylate; D-Histidine; Staphylopine; (2S)-2-Amino-4-{[(1R)-1-carboxy-2-(1H-imidazol-4-yl)ethyl]amino}butanoate; N-Acetyl-D-glutamate

## Modules complete in this genome
* Hydroxyproline degradation, trans-4-hydroxy-L-proline => 2-oxoglutarate (M00948)

## Related pathways
* Glycolysis / Gluconeogenesis; Citrate cycle (TCA cycle); Alanine, aspartate and glutamate metabolism; Glycine, serine and threonine metabolism; Cysteine and methionine metabolism; Lysine biosynthesis; Lysine degradation; Arginine and proline metabolism; Histidine metabolism; Phenylalanine metabolism; Peptidoglycan biosynthesis; Pyruvate metabolism
